A KEGG organism pathway
Organism: Mangrovivirga cuniculi (Prokaryotes > Bacteria > Bacteroidota > Mangrovivirga)
Derived from the reference map by orthology, which does not show that the pathway is active here.

Genes:
* DCC35_00640: molecular chaperone HtpG [K04079]
* DCC35_00300: tRNA-Met [K14230]
* DCC35_09295: tRNA-Met [K14230]
* DCC35_09735: tRNA-Met [K14230]
* groL (DCC35_09460): chaperonin GroEL [K04077; EC 5.6.1.7]

This pathway is Integrated stress response (ISR) signaling pathway - Mangrovivirga cuniculi.
KEGG pathway fpf04156
Class: Cellular Processes > Cell growth and death
